Lipoprotein biosynthesis (signal peptide cleavage) in Fontimonas thermophila

Class: Protein modification. Proteins placed by automatic annotation (unreviewed entries).

Other members. Genes: lspA (SAMN04488120_11918, A0A1I2KGG0)
